Fructose and mannose metabolism in Lachnoanaerobaculum umeaense
Subsystem of 617123.56 (emmamglass/ProbioticsAndWomensHealth), a genome-scale metabolic model of Lachnoanaerobaculum umeaense. It holds 15 reactions and 22 genes.
The model file names no subsystems; reactions are grouped by the subsystem or pathway that their identifiers have in BiGG, VMH, KEGG or MetaCyc, so a group may be only a fragment of its pathway.
Identifiers like pcay:FRD00_24375 are KEGG genes, often of other species, which seem to stand in for this genome's matching genes.

reaction | equation | compartment | EC | gene rule | PMID
D-Allose-6-Phosphate Aldose-Ketose-Isomerase | D-Allose 6-phosphate <=> Allulose 6-phosphate | cytosol | 5.3.1.- | pcay:FRD00_24375 or lua:D4A81_02020 | -
Mannose-1-Phosphate Guanylyltransferase | D-Mannose1-phosphate + GTP => GDP-mannose + PPi | cytosol | 2.7.7.13 | ful:C4N20_04100 or bprs:CK3_00750 | -
beta-D-Fructan fructohydrolase | Levan + H2O <=> D-Fructose | cytosol | 3.2.1.80 | lca:LSEI_0564 | -
Protein-N(pai)-phosphohistidine:sugar N(pai)-phosphotransferase | Protein N-pros-phosphohistidine + D-Fructose <=> Protein histidine + D-fructose-1-phosphate | cytosol | 2.7.1.69 | lua:D4A81_09510 | -
D-Fructose 1-phosphate D-glyceraldehyde-3-phosphate-lyase | D-fructose-1-phosphate <=> D-Glyceraldehyde + Glycerone-phosphate | cytosol | 4.1.2.13 | csci:HDCHBGLK_01957 or lua:D4A81_12735 or lua:D4A81_11570 or lua:D4A81_05460 | -
L-Fuculose-1-Phosphate Lactaldehyde-Lyase | L-Fuculose1-phosphate <=> Glycerone-phosphate + L-Lactaldehyde | cytosol | 4.1.2.17 | rpne:NCTC8284_00979 or lua:D4A81_01695 | -
Fructose-1-Phosphate Kinase | ATP + D-fructose-1-phosphate <=> ADP + H+ + D-fructose-1,6-bisphosphate | cytosol | 2.7.1.56 | lua:D4A81_09515 | -
Protein-N(pai)-phosphohistidine:sugar N(pai)-phosphotransferase | D-Mannitol + Protein N-pros-phosphohistidine <=> 1-O-phosphonato-D-mannitol + Protein histidine | cytosol | 2.7.1.69 | dat:HRM2_08670 | -
alpha-D-Glucose aldose-ketose-isomerase | ALPHA-D-GLUCOSE <=> D-Fructose | cytosol | 5.3.1.5 | lua:D4A81_06830 | -
ATP:D-fructose 6-phosphotransferase | ATP + D-Fructose <=> ADP + H+ + 6-O-phosphonato-beta-D-fructofuranose | cytosol | 2.7.1.1, 2.7.1.4 | lua:D4A81_03970 or cthm:CFE_0367 | -
D-mannose-6-phosphate aldose-ketose-isomerase | D-mannose-6-phosphate <=> 6-O-phosphonato-beta-D-fructofuranose | cytosol | 5.3.1.8 | tap:GZ22_11940 | -
Diphosphate:Beta-D-Fructose-6-Phosphate 1-Phosphotransferase | PPi + 6-O-phosphonato-beta-D-fructofuranose <=> Phosphate + H+ + 1,6-di-O-phosphonato-beta-D-fructofuranose | cytosol | 2.7.1.90 | lua:D4A81_08145 or lua:D4A81_00640 | -
L-Fucose Aldose-Ketose-Isomerase | L-Fucose <=> L-Fuculose | cytosol | 5.3.1.25, 5.3.1.3 | lua:D4A81_01690 | -
D-Mannose 6-phosphate 1,6-phosphomutase | D-Mannose1-phosphate <=> D-mannose-6-phosphate | cytosol | 5.4.2.8 | bprs:CK3_00750 | -
ATP:L-rhamnulose 1-phosphotransferase | L-Rhamnulose + ATP <=> L-Rhamnulose 1-phosphate + ADP + H+ | cytosol | 2.7.1.5 | lua:D4A81_01685 | -